Peptidoglycan biosynthesis in Oleispira sp.
Subsystem of Oleispira_sp__MAG_01__testmultiplegenomes_RAST_fbamodel_SEED_model (TheMEMOLab/SalmonMicrobialGenomeAtlas_SMGA), a genome-scale metabolic model of Oleispira sp.. It holds 4 reactions and 2 genes.
The model file names no subsystems; reactions are grouped by the subsystem or pathway that their identifiers have in BiGG, VMH, KEGG or MetaCyc, so a group may be only a fragment of its pathway.

- ATP + NH3 + Undecaprenyl-diphospho-N-acetylmuramoyl-(N-acetylglucosamine)-L-alanyl-gamma-D-glutamyl-L-lysyl-D-alanyl-D-alanine → ADP + Phosphate + H+ + Undecaprenyl-diphospho-N-acetylmuramoyl-(N-acetylglucosamine)-L-alanyl-D-isoglutaminyl-L-lysyl-D-alanyl-D-alanine in the cytosol_0. Undecaprenyl diphospho N acetylmuramoyl N acetylglucosamine L alanyl gamma D glutamyl L lysyl D alanyl D alanine ammonia ligase ADP forming (EC 6.3.5.-), encoded by Oleispira_sp._MAG_01__testmultiplegenomes.RAST.CDS.331.
- H2O + Bactoprenyl diphosphate → Phosphate + 2 H+ + Undecaprenylphosphate in the cytosol_0. Undecaprenyl-diphosphate phosphohydrolase (EC 3.6.1.27), encoded by Oleispira_sp._MAG_01__testmultiplegenomes.RAST.CDS.1348.
- Undecaprenylphosphate + UDP-N-acetylmuramoyl-L-alanyl-D-glutamyl-6-carboxy-L-lysyl-D-alanyl- D-alanine → UMP + Undecaprenyl-diphospho-N-acetylmuramoyl-L-alanyl-D-glutamyl-meso-2-6-diaminopimeloyl-D-alanyl-D-alanine in the cytosol_0. UDP N acetylmuramoyl L alanyl gamma D glutamyl meso 2 6 diaminopimeloyl D alanyl D alanine undecaprenyl phosphate phospho N acetylmuramoyl pentapeptide transferase (EC 2.7.8.13), encoded by unknown gene.
- Undecaprenyl-diphospho-N-acetylmuramoyl-L-alanyl-D-glutamyl-meso-2-6-diaminopimeloyl-D-alanyl-D-alanine + UDP-N-acetylglucosamine → UDP + Undecaprenyl-diphospho-N-acetylmuramoyl--N-acetylglucosamine-L-ala-D-glu-meso-2-6-diaminopimeloyl-D-ala-D-ala in the cytosol_0. UDP N acetyl D glucosamine undecaprenyl diphospho N acetylmuramoyl L alanyl gamma D glutamyl meso 2 6 diaminopimeloyl D alanyl D alanine 4 beta N acetylglucosaminlytransferase (EC 2.4.1.227), encoded by unknown gene.